Glycosphingolipid biosynthesis - globo and isoglobo series - Pseudocercospora fijiensis
KEGG pathway pfj00603
Organism: Pseudocercospora fijiensis (Eukaryotes > Fungi > Ascomycetes > Dothideomycetes)
Genes are placed on KEGG's reference pathway by orthology. The organism may not use every step.
Class: Metabolism > Glycan biosynthesis and metabolism

Reactions
Globotriaosylceramide => Lactosylceramide. H2O + Globotriaosylceramide <=> D-Galactose + Lactosylceramide (R05961, EC 3.2.1.22). Catalysed by alpha-galactosidase: MYCFIDRAFT_156284, MYCFIDRAFT_185343.
Globoside => Globotriaosylceramide. H2O + Globoside <=> N-Acetyl-D-galactosamine + Globotriaosylceramide (R05963, EC 3.2.1.52). Catalysed by hexosaminidase: MYCFIDRAFT_137505, MYCFIDRAFT_49199.
